RNA biosynthesis > organelle machinery > RNA polymerase activities > plastid-encoded RNA polymerase (PEP) complex > regulatory co-factor components > component TAC18
Manihot esculenta, MapMan bin assignment (MapMan store resource 540)

Identifier: 15.6.1.2.3.7
Parent bin: RNA biosynthesis > organelle machinery > RNA polymerase activities > plastid-encoded RNA polymerase (PEP) complex > regulatory co-factor components

Genes assigned to this bin (1):
- LOC122721533 (uncharacterized LOC122721533)
